Clusters of the STRING functional association network
Organism: Oryza punctata

Mostly uncharacterized, incl. Endocytic vesicle membrane, and RPM1-interacting protein 4/NOI4: A0A0E0JFB0, A0A0E0JJ79, A0A0E0JVV9, A0A0E0JWS5, A0A0E0K4P2, A0A0E0K5G2, A0A0E0KWM2, A0A0E0LCU8, A0A0E0LEJ7, A0A0E0LQK6, A0A0E0M3Q8, A0A0E0M3W5, A0A0E0M702, A0A0E0M9S2
Mixed, incl. RPM1-interacting protein 4/NOI4, and AUX/IAA family: A0A0E0JVV9, A0A0E0JWS5, A0A0E0K4P2, A0A0E0KWM2, A0A0E0LEJ7, A0A0E0M3Q8, A0A0E0M702
Mixed, incl. Endocytic vesicle membrane, and Adaptor protein Cbl, N-terminal domain superfamily: A0A0E0JFB0, A0A0E0LCU8, A0A0E0LQK6, A0A0E0M3W5, A0A0E0M9S2
Mixed, incl. Protein MIZU-KUSSEI 1-like, plant, and Auxin responsive protein: A0A0E0JHD9, A0A0E0JPP6, A0A0E0JPY1, A0A0E0JQW5, A0A0E0JXV5, A0A0E0K172, A0A0E0K2Y4, A0A0E0K337, A0A0E0K3R5, A0A0E0K494, A0A0E0K4H2, A0A0E0K828, A0A0E0K987, A0A0E0KA52, A0A0E0KB71, A0A0E0KCP1, A0A0E0KQE1, A0A0E0KUE3, A0A0E0KUF6, A0A0E0KV89, A0A0E0KVT0, A0A0E0KZZ1, A0A0E0L015, A0A0E0L0J3, A0A0E0L275, A0A0E0L332, A0A0E0L3Y9, A0A0E0L7I3, A0A0E0L9H3, A0A0E0LDH8, A0A0E0LEJ4, A0A0E0LEW0, A0A0E0LFB0, A0A0E0LFM2, A0A0E0LP17, A0A0E0LRS4, A0A0E0LX16, A0A0E0LXM4, A0A0E0M8A6, A0A0E0MCL2, A0A0E0MJG5, A0A0E0MJT7, A0A0E0MM97, A0A0E0MPC2
Mixed, incl. Protein of unknown function DUF3511, and Senescence regulator: A0A0E0JPY1, A0A0E0JXV5, A0A0E0K172, A0A0E0KCP1, A0A0E0KUF6, A0A0E0KV89, A0A0E0KZZ1, A0A0E0L015, A0A0E0L9H3, A0A0E0LDH8, A0A0E0LEJ4, A0A0E0LEW0, A0A0E0LFB0, A0A0E0LRS4, A0A0E0LX16, A0A0E0MCL2, A0A0E0MJG5, A0A0E0MJT7
Mixed, incl. TFIIIC subunit GTF3C6-like, and Senescence regulator: A0A0E0JPY1, A0A0E0K172, A0A0E0L015, A0A0E0L9H3, A0A0E0LFB0, A0A0E0MJG5, A0A0E0MJT7
Mixed, incl. Receptor-like protein kinase ANXUR1-like, and Tyrosine-protein kinase, active site: A0A0E0JE86, A0A0E0JHP0, A0A0E0JHV0, A0A0E0JXX4, A0A0E0KLH1, A0A0E0KQA2, A0A0E0KRS7, A0A0E0KS63, A0A0E0KW96, A0A0E0KYU5, A0A0E0LG51
Mixed, incl. Protein of unknown function DUF3511, and Protein MIZU-KUSSEI 1-like, plant: A0A0E0JXV5, A0A0E0KCP1, A0A0E0KUF6, A0A0E0KV89, A0A0E0KZZ1, A0A0E0LDH8, A0A0E0LRS4, A0A0E0MCL2
Mixed, incl. Receptor-like protein kinase ANXUR1-like, and Negative regulation of growth: A0A0E0JE86, A0A0E0JHP0, A0A0E0JXX4, A0A0E0KS63, A0A0E0KW96, A0A0E0LG51
Mostly uncharacterized, incl. Protein MIZU-KUSSEI 1-like, plant, and Plastid intermembrane space: A0A0E0JPP6, A0A0E0JQW5, A0A0E0K2Y4, A0A0E0K337, A0A0E0K3R5, A0A0E0K494, A0A0E0K4H2, A0A0E0K828, A0A0E0K987, A0A0E0KA52, A0A0E0KB71, A0A0E0KQE1, A0A0E0KUE3, A0A0E0KVT0, A0A0E0L275, A0A0E0L332, A0A0E0L7I3, A0A0E0LFM2, A0A0E0LP17, A0A0E0LXM4, A0A0E0M8A6, A0A0E0MPC2
Mostly uncharacterized, incl. Negative cofactor 2 complex, and Plastid intermembrane space: A0A0E0K337, A0A0E0K494, A0A0E0K987, A0A0E0KB71, A0A0E0KQE1, A0A0E0KUE3, A0A0E0L275, A0A0E0L7I3, A0A0E0LFM2, A0A0E0LP17, A0A0E0LXM4, A0A0E0M8A6
Mixed, incl. Molecular chaperone regulator BAG, and Armadillo/beta-catenin-like repeat: A0A0E0K337, A0A0E0KB71, A0A0E0L7I3, A0A0E0LP17, A0A0E0LXM4, A0A0E0M8A6
Mixed, incl. Dipeptidyl-peptidase activity, and PADRE domain: A0A0E0JQW5, A0A0E0K2Y4, A0A0E0K4H2, A0A0E0K828, A0A0E0KA52, A0A0E0MPC2
Mixed, incl. Positive regulation of cell wall organization or biogenesis, and Senescence domain: A0A0E0JNF4, A0A0E0K880, A0A0E0KZN6, A0A0E0L3Q1, A0A0E0LEM1, A0A0E0LNA8, A0A0E0MHM4
Mixed, incl. NAC domain, and Transcription factor GRAS: A0A0E0JHF0, A0A0E0JHF2, A0A0E0JHQ2, A0A0E0JIL5, A0A0E0JIP1, A0A0E0JMC8, A0A0E0JPQ7, A0A0E0JQ35, A0A0E0JTQ4, A0A0E0JXA8, A0A0E0JYQ1, A0A0E0K4P3, A0A0E0K8T6, A0A0E0K9N7, A0A0E0KE53, A0A0E0KJF3, A0A0E0KK28, A0A0E0KLR9, A0A0E0KSE2, A0A0E0KSF7, A0A0E0KZF9, A0A0E0L174, A0A0E0L1W4, A0A0E0L1W5, A0A0E0L2J9, A0A0E0L2R7, A0A0E0L2Y9, A0A0E0L3T0, A0A0E0L764, A0A0E0L9F3, A0A0E0LAF7, A0A0E0LAU4, A0A0E0LEJ6, A0A0E0LJP9, A0A0E0LJX8, A0A0E0LKG4, A0A0E0LLM1, A0A0E0LMB2, A0A0E0LND8, A0A0E0LQI6, A0A0E0LV12, A0A0E0LXB7, A0A0E0M367, A0A0E0M4S8, A0A0E0M794, A0A0E0M8S2, A0A0E0MBX5, A0A0E0MFR1, A0A0E0MFR2, A0A0E0MHV5, A0A0E0MIE5, A0A0E0MJG6, A0A0E0MJN5, A0A0E0MPU0
Mixed, incl. NAC domain, and Transcription factor GRAS: A0A0E0JHF0, A0A0E0JHF2, A0A0E0JHQ2, A0A0E0JIL5, A0A0E0JIP1, A0A0E0JMC8, A0A0E0JPQ7, A0A0E0JQ35, A0A0E0JXA8, A0A0E0K4P3, A0A0E0K8T6, A0A0E0KE53, A0A0E0KJF3, A0A0E0KK28, A0A0E0KSE2, A0A0E0KSF7, A0A0E0KZF9, A0A0E0L174, A0A0E0L1W4, A0A0E0L1W5, A0A0E0L2J9, A0A0E0L2R7, A0A0E0L3T0, A0A0E0L764, A0A0E0L9F3, A0A0E0LAF7, A0A0E0LAU4, A0A0E0LEJ6, A0A0E0LJX8, A0A0E0LKG4, A0A0E0LLM1, A0A0E0LQI6, A0A0E0LV12, A0A0E0LXB7, A0A0E0M367, A0A0E0M4S8, A0A0E0M794, A0A0E0M8S2, A0A0E0MBX5, A0A0E0MFR1, A0A0E0MFR2, A0A0E0MHV5, A0A0E0MIE5, A0A0E0MJG6, A0A0E0MJN5, A0A0E0MPU0
Mixed, incl. NAC domain, and GPI-anchored protein LORELEI-like: A0A0E0JHF0, A0A0E0JHF2, A0A0E0JHQ2, A0A0E0JIP1, A0A0E0JMC8, A0A0E0JPQ7, A0A0E0JQ35, A0A0E0JXA8, A0A0E0K4P3, A0A0E0K8T6, A0A0E0KE53, A0A0E0KJF3, A0A0E0KK28, A0A0E0KSE2, A0A0E0KSF7, A0A0E0KZF9, A0A0E0L1W4, A0A0E0L1W5, A0A0E0L2J9, A0A0E0L3T0, A0A0E0L764, A0A0E0LAF7, A0A0E0LAU4, A0A0E0LEJ6, A0A0E0LJX8, A0A0E0LKG4, A0A0E0LLM1, A0A0E0LV12, A0A0E0LXB7, A0A0E0M367, A0A0E0M4S8, A0A0E0M794, A0A0E0MBX5, A0A0E0MFR1, A0A0E0MFR2, A0A0E0MJG6, A0A0E0MJN5, A0A0E0MPU0
Mixed, incl. Taxis, and NAC domain: A0A0E0JHF0, A0A0E0JHQ2, A0A0E0JIP1, A0A0E0JMC8, A0A0E0JQ35, A0A0E0JXA8, A0A0E0K4P3, A0A0E0K8T6, A0A0E0KJF3, A0A0E0KK28, A0A0E0KSE2, A0A0E0KSF7, A0A0E0KZF9, A0A0E0L1W5, A0A0E0L3T0, A0A0E0L764, A0A0E0LAF7, A0A0E0LKG4, A0A0E0LV12, A0A0E0LXB7, A0A0E0M367, A0A0E0M4S8, A0A0E0MFR1, A0A0E0MFR2, A0A0E0MJG6, A0A0E0MJN5
Mostly uncharacterized, incl. CCG-binding protein 1, and Regulation of telomerase activity: A0A0E0JHF0, A0A0E0JMC8, A0A0E0JQ35, A0A0E0JXA8, A0A0E0K4P3, A0A0E0K8T6, A0A0E0KJF3, A0A0E0KK28, A0A0E0KSF7, A0A0E0KZF9, A0A0E0LAF7, A0A0E0LKG4, A0A0E0LV12, A0A0E0MFR2
Mixed, incl. Exine, and NAC domain-containing protein SOG1-like: A0A0E0JHF0, A0A0E0JQ35, A0A0E0JXA8, A0A0E0K4P3, A0A0E0KZF9, A0A0E0LAF7
Mixed, incl. CCG-binding protein 1, and Regulation of telomerase activity: A0A0E0JMC8, A0A0E0K8T6, A0A0E0KJF3, A0A0E0KSF7, A0A0E0MFR2
Mixed, incl. Tyrosine-protein kinase, catalytic domain, and Receptor-like protein kinase ANXUR1-like: A0A0E0JHV0, A0A0E0KLH1, A0A0E0KQA2, A0A0E0KRS7, A0A0E0KYU5
Mostly uncharacterized, incl. Protein SOSEKI, and GPI-anchored protein LORELEI-like: A0A0E0JHQ2, A0A0E0JIP1, A0A0E0KSE2, A0A0E0L1W5, A0A0E0L3T0, A0A0E0L764, A0A0E0LXB7, A0A0E0M367, A0A0E0M4S8, A0A0E0MFR1, A0A0E0MJG6, A0A0E0MJN5
Mixed, incl. Epidermal patterning factor proteins, and FCS-Like Zinc finger 1/2/3: A0A0E0JIP1, A0A0E0L3T0, A0A0E0L764, A0A0E0LXB7, A0A0E0M367, A0A0E0MJG6, A0A0E0MJN5
Mixed, incl. Protein SOSEKI, and GPI-anchored protein LORELEI-like: A0A0E0JHQ2, A0A0E0KSE2, A0A0E0L1W5, A0A0E0M4S8, A0A0E0MFR1
Mostly uncharacterized, incl. GPI-anchored protein LORELEI-like, and Tify domain: A0A0E0JHF2, A0A0E0JPQ7, A0A0E0KE53, A0A0E0L1W4, A0A0E0L2J9, A0A0E0LAU4, A0A0E0LEJ6, A0A0E0LJX8, A0A0E0LLM1, A0A0E0M794, A0A0E0MBX5, A0A0E0MPU0
Mixed, incl. Tify domain, and Circadian regulation of translation: A0A0E0JHF2, A0A0E0JPQ7, A0A0E0L2J9, A0A0E0LEJ6, A0A0E0LLM1, A0A0E0M794, A0A0E0MBX5
Mixed, incl. Protein of unknown function DUF1442, and Wound-induced protein WI12: A0A0E0JIL5, A0A0E0L174, A0A0E0L2R7, A0A0E0LQI6, A0A0E0MHV5
Mixed, incl. This short possible domain is found in a variety of plant transcription factors that contain GATA domains as well as other motifs. Although previously known as the Zim domain this is now called the tify domain after its most conserved amino acids. ..., and DESIGUAL/Modifying wall lignin-1/2: A0A0E0JYQ1, A0A0E0K9N7, A0A0E0KLR9, A0A0E0L2Y9, A0A0E0LND8
Mixed, incl. Protein SOSEKI, magnoliopsida, and Plantacyanin: A0A0E0JUB1, A0A0E0JXP1, A0A0E0M7S4, A0A0E0M8F4, A0A0E0MN54
Mixed, incl. Zinc-finger domain of monoamine-oxidase A repressor R1, and Peptidyl-threonine dephosphorylation: A0A0E0JJT7, A0A0E0JXV8, A0A0E0L1H6, A0A0E0M576, A0A0E0MGE9, A0A0E0MML6
Mostly uncharacterized, incl. Putative nuclear localisation signal, and FCS-Like Zinc finger 8/MARD1: A0A0E0K221, A0A0E0KAI0, A0A0E0LHW6, A0A0E0LIL0, A0A0E0LV52, A0A0E0M7T6, A0A0E0MDV2, A0A0E0MF51, A0A0E0MFB9, A0A0E0MIF3, A0A0E0MIW3, A0A0E0MKD6
Mixed, incl. Putative nuclear localisation signal, and FCS-Like Zinc finger 8/MARD1: A0A0E0K221, A0A0E0KAI0, A0A0E0LHW6, A0A0E0LV52, A0A0E0M7T6, A0A0E0MIF3, A0A0E0MIW3
Mostly uncharacterized, incl. Protein EXORDIUM-like, and BURP domain-containing protein: A0A0E0K9V3, A0A0E0KH24, A0A0E0KZU7, A0A0E0L9F2, A0A0E0LHP8, A0A0E0LPS0, A0A0E0LZ96, A0A0E0M737, A0A0E0MCL4, A0A0E0MK04, A0A0E0MK05
DESIGUAL/Modifying wall lignin-1/2, and Auxin responsive protein: A0A0E0KH24, A0A0E0LZ96, A0A0E0M737, A0A0E0MCL4, A0A0E0MK04
Mostly uncharacterized, incl. F-box protein AUF1-like, and Protein of unknown function, DUF538: A0A0E0JJ75, A0A0E0JQ42, A0A0E0JQ92, A0A0E0K023, A0A0E0K093, A0A0E0K812, A0A0E0K9W9, A0A0E0KCW5, A0A0E0KG43, A0A0E0KGV6, A0A0E0KHM8, A0A0E0KVB0, A0A0E0KZV4, A0A0E0L383, A0A0E0L443, A0A0E0LEW9, A0A0E0LGF2, A0A0E0LGH1, A0A0E0LHN7, A0A0E0LLW1, A0A0E0LM82, A0A0E0LUY3, A0A0E0LWZ3, A0A0E0M353, A0A0E0M518, A0A0E0MG39, A0A0E0MGV3
Mixed, incl. F-box protein AUF1-like, and Protein of unknown function, DUF538: A0A0E0JQ42, A0A0E0JQ92, A0A0E0K023, A0A0E0KG43, A0A0E0KGV6, A0A0E0KHM8, A0A0E0KVB0, A0A0E0KZV4, A0A0E0L383, A0A0E0L443, A0A0E0LEW9, A0A0E0LGF2, A0A0E0LGH1, A0A0E0LM82, A0A0E0M353, A0A0E0MG39, A0A0E0MGV3
Mixed, incl. F-box protein AUF1-like, and Zinc finger, C3HC4 type (RING finger): A0A0E0JQ42, A0A0E0JQ92, A0A0E0K023, A0A0E0KG43, A0A0E0KVB0, A0A0E0KZV4, A0A0E0L443, A0A0E0LEW9, A0A0E0LGF2, A0A0E0LGH1, A0A0E0M353, A0A0E0MG39
Mixed, incl. AP2 domain, and F-box protein AUF1-like: A0A0E0K023, A0A0E0KG43, A0A0E0KVB0, A0A0E0KZV4, A0A0E0L443, A0A0E0LGH1, A0A0E0M353
Mixed, incl. Zinc finger, C3HC4 type (RING finger), and F-box protein AUF1-like: A0A0E0JQ42, A0A0E0JQ92, A0A0E0LEW9, A0A0E0LGF2, A0A0E0MG39
